One subsystem of Gut microbiome atlas model msp_0743, a genome-scale metabolic model of unclassified Bacteroidales (metagenomic species pangenome msp_0743): 9 reactions.
The model file names no subsystems; reactions are grouped by the subsystem or pathway that their identifiers have in BiGG, VMH, KEGG or MetaCyc, so a group may be only a fragment of its pathway.

1. Palmitoyl-CoA:oxygen 2-oxidoreductase, EC 1.3.3.6, 1.3.99.3, 1.3.99.13, 1.3.99.-
   FADH2 + (2E)-Hexadecenoyl-CoA => FAD + Palmitoyl-CoA  (cytosol)

2. (S)-3-Hydroxybutanoyl-CoA hydro-lyase, EC 4.2.1.17
   (S)-3-Hydroxybutyryl-CoA <=> H2O + Crotonyl-CoA  (cytosol)

3. Butanoyl-CoA:oxygen 2-oxidoreductase, EC 1.3.3.6, 1.3.99.2, 1.3.99.3, 1.3.99.-
   Crotonyl-CoA + FADH2 => FAD + Butyryl-CoA  (cytosol)

4. Octanoyl-CoA:oxygen 2-oxidoreductase, EC 1.3.3.6, 1.3.99.3, 1.3.99.13, 1.3.99.-
   FADH2 + (2E)-Octenoyl-CoA => FAD + Octanoyl-CoA  (cytosol)

5. Lauroyl-CoA:(acceptor) 2,3-oxidoreductase, EC 1.3.3.6, 1.3.99.3, 1.3.99.13, 1.3.99.-
   FADH2 + (2E)-Dodecenoyl-CoA => FAD + Lauroyl-CoA  (cytosol)

6. Tetradecanoyl-CoA:(acceptor) 2,3-oxidoreductase, EC 1.3.3.6, 1.3.99.3, 1.3.99.13, 1.3.99.-
   FADH2 + (2E)-Tetradecenoyl-CoA => FAD + Myristoyl-CoA  (cytosol)

7. Hexanoyl-CoA:(acceptor) 2,3-oxidoreductase, EC 1.3.3.6, 1.3.99.2, 1.3.99.3, 1.3.99.13, 1.3.99.-
   FADH2 + (2E)-Hexenoyl-CoA => FAD + Hexanoyl-CoA  (cytosol)

8. Decanoyl-CoA:(acceptor) 2,3-oxidoreductase, EC 1.3.3.6, 1.3.99.3, 1.3.99.13, 1.3.99.-
   FADH2 + (2E)-Decenoyl-CoA => FAD + Decanoyl-CoA  (cytosol)

9. primary_alcohol:NAD+ oxidoreductase, EC 1.1.1.1, 1.1.1.71
   NADH + H+ + RCHO => NAD + 1-Alcohol  (cytosol)

Subsystem: Fatty Acid Degradation